Amino acid metabolism > degradation > arginine
Durio zibethinus, MapMan bin assignment (PLAZA 5.0)

Identifier: 4.2.1
Parent bin: Amino acid metabolism > degradation
Child terms with annotated genes: Amino acid metabolism > degradation > arginine > arginase (2); Amino acid metabolism > degradation > arginine > urease (2); Amino acid metabolism > degradation > arginine > urease accessory protein activities (3)

Amino acid metabolism > degradation > arginine > arginase (2):
Duzib177G0253, Duzib268G1605

Amino acid metabolism > degradation > arginine > urease (2):
Duzib251G0027, Duzib248G1471

Amino acid metabolism > degradation > arginine > urease accessory protein activities (3):
- Duzib041G0713
- Duzib235G0716
- Duzib248G1438
